Pathway: Porphyrin metabolism - Micromonospora carbonacea
KEGG pathway mcab00860
Organism: Micromonospora carbonacea (Prokaryotes > Bacteria > Actinomycetota > Micromonospora)
The steps and any description are KEGG's general ones. This genome's genes are matched to them by orthology.
Class: Metabolism > Metabolism of cofactors and vitamins

[Heme biosynthesis, plants and bacteria, glutamate => heme (module M00121, complete in this genome)]
(1) L-Glutamate => L-Glutamyl-tRNA(Glu). tRNA(Glu) + L-Glutamate + ATP <=> L-Glutamyl-tRNA(Glu) + Diphosphate + AMP (R05578, EC 6.1.1.17). Catalysed by glutamyl-tRNA synthetase: HXZ27_01340, HXZ27_23775.
(2) L-Glutamyl-tRNA(Glu) => (S)-4-Amino-5-oxopentanoate. L-Glutamyl-tRNA(Glu) + NADPH + H+ <=> (S)-4-Amino-5-oxopentanoate + tRNA(Glu) + NADP+ (R04109, EC 1.2.1.70). Catalysed by glutamyl-tRNA reductase: HXZ27_28215.
(3) (S)-4-Amino-5-oxopentanoate => 5-Aminolevulinate. 5-Aminolevulinate <=> (S)-4-Amino-5-oxopentanoate (R02272, EC 5.4.3.8). Catalysed by glutamate-1-semialdehyde 2,1-aminomutase: hemL (HXZ27_01685), HXZ27_11810, HXZ27_13420, HXZ27_18025.
(4) 5-Aminolevulinate => Porphobilinogen. 2 5-Aminolevulinate <=> Porphobilinogen + 2 H2O (R00036, EC 4.2.1.24). Catalysed by porphobilinogen synthase: hemB (HXZ27_28200).
(5) Porphobilinogen => Hydroxymethylbilane. 4 Porphobilinogen + H2O <=> Hydroxymethylbilane + 4 Ammonia (R00084, EC 2.5.1.61). Catalysed by hydroxymethylbilane synthase: hemC (HXZ27_28210).
(6) Hydroxymethylbilane => Uroporphyrinogen III. Hydroxymethylbilane <=> Uroporphyrinogen III + H2O (R03165, EC 4.2.1.75). Catalysed by uroporphyrinogen-III synthase: HXZ27_15710, HXZ27_27360; uroporphyrinogen III methyltransferase / synthase: HXZ27_28205.
(7) Uroporphyrinogen III => Coproporphyrinogen III. Uroporphyrinogen III <=> Coproporphyrinogen III + 4 CO2 (R03197, EC 4.1.1.37). Catalysed by uroporphyrinogen decarboxylase: hemE (HXZ27_09410).
(8) Coproporphyrinogen III => Protoporphyrinogen IX. Coproporphyrinogen III + 2 S-Adenosyl-L-methionine <=> Protoporphyrinogen IX + 2 CO2 + 2 L-Methionine + 2 5'-Deoxyadenosine (R06895, EC 1.3.98.3). Catalysed by oxygen-independent coproporphyrinogen III oxidase: HXZ27_18985.
(9) Protoporphyrinogen IX => Protoporphyrin. Protoporphyrinogen IX + 3 Oxygen <=> Protoporphyrin + 3 Hydrogen peroxide (R03222, EC 1.3.3.4). Catalysed by protoporphyrinogen/coproporphyrinogen III oxidase: hemG (HXZ27_09415).
(10) Protoporphyrin => Heme. Protoporphyrin + Fe2+ <=> Heme + 2 H+ (R00310, EC 4.98.1.1). Catalysed by protoporphyrin/coproporphyrin ferrochelatase: HXZ27_21570.

[Heme biosynthesis, bacteria, glutamyl-tRNA => coproporphyrin III => heme (module M00926, complete in this genome)]
(1) L-Glutamyl-tRNA(Glu) => (S)-4-Amino-5-oxopentanoate. Reaction R04109 (HXZ27_28215), as in step 2 of module M00121.
(2) (S)-4-Amino-5-oxopentanoate => 5-Aminolevulinate. Reaction R02272 (hemL, HXZ27_11810, HXZ27_13420, HXZ27_18025), as in step 3 of module M00121.
(3) 5-Aminolevulinate => Porphobilinogen. Reaction R00036 (hemB), as in step 4 of module M00121.
(4) Porphobilinogen => Hydroxymethylbilane. Reaction R00084 (hemC), as in step 5 of module M00121.
(5) Hydroxymethylbilane => Uroporphyrinogen III. Reaction R03165 (HXZ27_15710, HXZ27_27360, HXZ27_28205), as in step 6 of module M00121.
(6) Uroporphyrinogen III => Coproporphyrinogen III. Reaction R03197 (hemE), as in step 7 of module M00121.
(7) Coproporphyrinogen III => Coproporphyrin III. Coproporphyrinogen III + 3 Oxygen <=> Coproporphyrin III + 3 Hydrogen peroxide (R04178, EC 1.3.3.15). Catalysed by protoporphyrinogen/coproporphyrinogen III oxidase: hemG.
(8) Coproporphyrin III => Fe-coproporphyrin III. Fe-coproporphyrin III + 2 H+ <=> Coproporphyrin III + Fe2+ (R11329, EC 4.99.1.9). Catalysed by protoporphyrin/coproporphyrin ferrochelatase: HXZ27_21570.
(9) Fe-coproporphyrin III => Heme. Fe-coproporphyrin III + 2 Hydrogen peroxide <=> Heme + 2 CO2 + 4 H2O (R11522, EC 1.3.98.5). Catalysed by hydrogen peroxide-dependent heme synthase: HXZ27_09420.

[Siroheme biosynthesis, glutamyl-tRNA => siroheme (module M00846, complete in this genome)]
(1) L-Glutamyl-tRNA(Glu) => (S)-4-Amino-5-oxopentanoate. Reaction R04109 (HXZ27_28215), as in step 2 of module M00121.
(2) (S)-4-Amino-5-oxopentanoate => 5-Aminolevulinate. Reaction R02272 (hemL, HXZ27_11810, HXZ27_13420, HXZ27_18025), as in step 3 of module M00121.
(3) 5-Aminolevulinate => Porphobilinogen. Reaction R00036 (hemB), as in step 4 of module M00121.
(4) Porphobilinogen => Hydroxymethylbilane. Reaction R00084 (hemC), as in step 5 of module M00121.
(5) Hydroxymethylbilane => Uroporphyrinogen III. Reaction R03165 (HXZ27_15710, HXZ27_27360, HXZ27_28205), as in step 6 of module M00121.
(6) Uroporphyrinogen III => Precorrin 2. 2 S-Adenosyl-L-methionine + Uroporphyrinogen III <=> 2 S-Adenosyl-L-homocysteine + Precorrin 2 (R03194, EC 2.1.1.107). Catalysed by uroporphyrin-III C-methyltransferase / precorrin-2 dehydrogenase / sirohydrochlorin ferrochelatase: cobA (HXZ27_25145); uroporphyrinogen III methyltransferase / synthase: HXZ27_28205.
(7) Precorrin 2 => Sirohydrochlorin. Precorrin 2 + NAD+ <=> Sirohydrochlorin + NADH + H+ (R03947, EC 1.3.1.76). Catalysed by uroporphyrin-III C-methyltransferase / precorrin-2 dehydrogenase / sirohydrochlorin ferrochelatase: cobA.
(8) Sirohydrochlorin => Siroheme. Siroheme + 2 H+ <=> Fe2+ + Sirohydrochlorin (R02864, EC 4.99.1.4). Catalysed by uroporphyrin-III C-methyltransferase / precorrin-2 dehydrogenase / sirohydrochlorin ferrochelatase: cobA.

[Cobalamin biosynthesis, anaerobic, uroporphyrinogen III => sirohydrochlorin => cobyrinate a,c-diamide (module M00924, partly present)]
(1) Uroporphyrinogen III => Precorrin 2. Reaction R03194 (cobA, HXZ27_28205), as in step 6 of module M00846.
(2) Precorrin 2 => Sirohydrochlorin. Reaction R03947 (cobA), as in step 7 of module M00846.
(3) Sirohydrochlorin => Cobalt-sirohydrochlorin. Sirohydrochlorin + Cobalt ion <=> Cobalt-sirohydrochlorin + 2 H+ (R05807, EC 4.99.1.3). Catalysed by sirohydrochlorin cobaltochelatase: HXZ27_14575.
(4) Cobalt-sirohydrochlorin => Cobalt-factor III. Cobalt-sirohydrochlorin + S-Adenosyl-L-methionine <=> Cobalt-factor III + S-Adenosyl-L-homocysteine (R05808, EC 2.1.1.151). Catalysed by precorrin-2/cobalt-factor-2 C20-methyltransferase: HXZ27_14535.
(5) Cobalt-factor III => Cobalt-precorrin 4. S-Adenosyl-L-methionine + Cobalt-factor III + Reduced acceptor <=> S-Adenosyl-L-homocysteine + Cobalt-precorrin 4 + Acceptor (R11580, EC 2.1.1.272). Catalysed by cobalt-precorrin 5A hydrolase / cobalt-factor III methyltransferase / precorrin-3B C17-methyltransferase: cobJ (HXZ27_14555).
(6) Cobalt-precorrin 4 => Cobalt-precorrin 5A. Cobalt-precorrin 4 + S-Adenosyl-L-methionine <=> Cobalt-precorrin 5A + S-Adenosyl-L-homocysteine (R05810, EC 2.1.1.271). Catalysed by precorrin-4/cobalt-precorrin-4 C11-methyltransferase: cobM (HXZ27_14540).
(7) Cobalt-precorrin 5A => Cobalt-precorrin 5B. Cobalt-precorrin 5A + H2O <=> Cobalt-precorrin 5B + Acetaldehyde (R07772, EC 3.7.1.12). Catalysed by cobalt-precorrin 5A hydrolase / cobalt-factor III methyltransferase / precorrin-3B C17-methyltransferase: cobJ.
(8) Cobalt-precorrin 5B => Cobalt-precorrin 6. Cobalt-precorrin 5B + S-Adenosyl-L-methionine <=> Cobalt-precorrin 6 + S-Adenosyl-L-homocysteine (R07773, EC 2.1.1.195). Catalysed by cobalt-precorrin-5B (C1)-methyltransferase: HXZ27_14545.
(9) Cobalt-precorrin 6 => Cobalt-dihydro-precorrin 6. Reaction R05812. No gene is listed for this step.
(10) Cobalt-dihydro-precorrin 6 => Cobalt-precorrin 7. Cobalt-dihydro-precorrin 6 + S-Adenosyl-L-methionine <=> Cobalt-precorrin 7 + S-Adenosyl-L-homocysteine + CO2 (R07774, EC 2.1.1.196). Catalysed by precorrin-6B C5,15-methyltransferase / cobalt-precorrin-6B C5,C15-methyltransferase: cbiE (HXZ27_14550).
(11) Cobalt-precorrin 7 => Cobalt-precorrin 8. Cobalt-precorrin 7 + S-Adenosyl-L-methionine <=> Cobalt-precorrin 8 + S-Adenosyl-L-homocysteine (R07775, EC 2.1.1.289). Catalysed by precorrin-6B C5,15-methyltransferase / cobalt-precorrin-6B C5,C15-methyltransferase: cbiE.
(12) Cobalt-precorrin 8 <=> Cobyrinate (R05814, EC 5.4.99.60). Catalysed by precorrin-8X/cobalt-precorrin-8 methylmutase: HXZ27_14570.
(13) Cobyrinate => Cob(II)yrinate a,c diamide. Cobyrinate + 2 L-Glutamine + 2 ATP + 2 H2O <=> Cob(II)yrinate a,c diamide + 2 L-Glutamate + 2 ADP + 2 Orthophosphate (R05815, EC 6.3.5.11). Catalysed by cobyrinic acid a,c-diamide synthase: HXZ27_14530, HXZ27_25165.

[Cobalamin biosynthesis, aerobic, uroporphyrinogen III => precorrin 2 => cobyrinate a,c-diamide (module M00925, partly present)]
(1) Uroporphyrinogen III => Precorrin 2. Reaction R03194 (cobA, HXZ27_28205), as in step 6 of module M00846.
(2) Precorrin 2 => Precorrin 3A. S-Adenosyl-L-methionine + Precorrin 2 <=> S-Adenosyl-L-homocysteine + Precorrin 3A + H+ (R03948, EC 2.1.1.130). Catalysed by precorrin-2/cobalt-factor-2 C20-methyltransferase: HXZ27_14535.
(3) Precorrin 3A => Precorrin 3B. Reaction R05217. No gene is listed for this step.
(4) Precorrin 3B => Precorrin 4. S-Adenosyl-L-methionine + Precorrin 3B <=> S-Adenosyl-L-homocysteine + Precorrin 4 (R05180, EC 2.1.1.131). Catalysed by cobalt-precorrin 5A hydrolase / cobalt-factor III methyltransferase / precorrin-3B C17-methyltransferase: cobJ.
(5) Precorrin 4 => Precorrin 5. S-Adenosyl-L-methionine + Precorrin 4 <=> S-Adenosyl-L-homocysteine + Precorrin 5 (R05181, EC 2.1.1.133). Catalysed by precorrin-4/cobalt-precorrin-4 C11-methyltransferase: cobM.
(6) Precorrin 5 => Precorrin 6X. Reaction R05219. No gene is listed for this step.
(7) Precorrin 6X => Precorrin 6Y. Reaction R05150. No gene is listed for this step.
(8) Precorrin 6Y => Precorrin 8X. 2 S-Adenosyl-L-methionine + Precorrin 6Y <=> 2 S-Adenosyl-L-homocysteine + Precorrin 8X + CO2 (R05149, EC 2.1.1.132). Catalysed by precorrin-6B C5,15-methyltransferase / cobalt-precorrin-6B C5,C15-methyltransferase: cbiE.
(9) Precorrin 8X <=> Hydrogenobyrinate (R05177, EC 5.4.99.61). Catalysed by precorrin-8X/cobalt-precorrin-8 methylmutase: HXZ27_14570.
(10) Hydrogenobyrinate => Hydrogenobyrinate a,c diamide. Hydrogenobyrinate + 2 L-Glutamine + 2 ATP + 2 H2O <=> Hydrogenobyrinate a,c diamide + 2 Orthophosphate + 2 L-Glutamate + 2 ADP (R05224, EC 6.3.5.9). Catalysed by cobyrinic acid a,c-diamide synthase: HXZ27_14530, HXZ27_25165.
(11) Hydrogenobyrinate a,c diamide => Cob(II)yrinate a,c diamide. Hydrogenobyrinate a,c diamide + Cobalt ion + ATP + H2O <=> Cob(II)yrinate a,c diamide + Orthophosphate + ADP + H+ (R05227, EC 6.6.1.2). Catalysed by cobaltochelatase CobN: cobN (HXZ27_14515).

[Cobalamin biosynthesis, cobyrinate a,c-diamide => cobalamin (module M00122, partly present)]
(1) Cob(II)yrinate a,c diamide => Adenosyl cobyrinate a,c diamide. 2 ATP + 2 Cob(II)yrinate a,c diamide + [Reduced NADPH---hemoprotein reductase] <=> 2 Triphosphate + 2 Adenosyl cobyrinate a,c diamide + [Oxidized NADPH---hemoprotein reductase] (R12184, EC 2.5.1.17). Catalysed by cob(I)alamin adenosyltransferase: HXZ27_25820; cob(I)alamin adenosyltransferase: cobO (HXZ27_14525).
(2) Adenosyl cobyrinate a,c diamide => Adenosyl cobyrinate hexaamide. Adenosyl cobyrinate a,c diamide + 4 L-Glutamine + 4 ATP + 4 H2O <=> Adenosyl cobyrinate hexaamide + 4 L-Glutamate + 4 Orthophosphate + 4 ADP (R05225, EC 6.3.5.10). Catalysed by adenosylcobyric acid synthase: HXZ27_25210.
(3) Adenosyl cobyrinate hexaamide => Adenosyl cobinamide. ATP + Adenosyl cobyrinate hexaamide + (R)-1-Aminopropan-2-ol <=> ADP + Orthophosphate + Adenosyl cobinamide (R07302, EC 6.3.1.10). Catalysed by adenosylcobinamide-phosphate synthase: HXZ27_25215.
(4) Adenosyl cobinamide => Adenosyl cobinamide phosphate. Reaction R05221 or R06558. No gene is listed for this step.
Alternative to steps 3-4: Adenosyl cobyrinate hexaamide => Adenosyl cobinamide phosphate. Adenosyl cobyrinate hexaamide + D-1-Aminopropan-2-ol O-phosphate + ATP <=> Adenosyl cobinamide phosphate + ADP + Orthophosphate (R06529, EC 6.3.1.10). Catalysed by adenosylcobinamide-phosphate synthase: HXZ27_25215.
(5) Adenosyl cobinamide phosphate => Adenosine-GDP-cobinamide. Reaction R05222. No gene is listed for this step.
(6) New starting compound: Dimethylbenzimidazole => N1-(5-Phospho-alpha-D-ribosyl)-5,6-dimethylbenzimidazole. Nicotinate D-ribonucleotide + Dimethylbenzimidazole <=> Nicotinate + N1-(5-Phospho-alpha-D-ribosyl)-5,6-dimethylbenzimidazole + H+ (R04148, EC 2.4.2.21). Catalysed by nicotinate-nucleotide--dimethylbenzimidazole phosphoribosyltransferase: HXZ27_23225, cobT (HXZ27_25150).
(7) N1-(5-Phospho-alpha-D-ribosyl)-5,6-dimethylbenzimidazole => alpha-Ribazole. N1-(5-Phospho-alpha-D-ribosyl)-5,6-dimethylbenzimidazole + H2O <=> alpha-Ribazole + Orthophosphate (R04594, EC 3.1.3.73). Catalysed by ribonuclease H / adenosylcobalamin/alpha-ribazole phosphatase: HXZ27_23585.
(8) Adenosine-GDP-cobinamide + alpha-Ribazole => Cobamide coenzyme. Cobamide coenzyme + GMP <=> Adenosine-GDP-cobinamide + alpha-Ribazole (R05223, EC 2.7.8.26). Catalysed by adenosylcobinamide-GDP ribazoletransferase: HXZ27_23230.

[Further reactions]
Cob(I)yrinate a,c diamide => Adenosyl cobyrinate a,c diamide. Cob(I)yrinate a,c diamide + ATP <=> Adenosyl cobyrinate a,c diamide + Triphosphate (R05220, EC 2.5.1.17). Catalysed by cob(I)alamin adenosyltransferase: HXZ27_25820; cob(I)alamin adenosyltransferase: cobO.
Uroporphyrinogen I => Coproporphyrinogen I. Uroporphyrinogen I <=> Coproporphyrinogen I + 4 CO2 (R04972, EC 4.1.1.37). Catalysed by uroporphyrinogen decarboxylase: hemE.
Protoporphyrin => Magnesium protoporphyrin. ATP + Protoporphyrin + Magnesium cation + H2O <=> ADP + Orthophosphate + Magnesium protoporphyrin + 2 H+ (R03877, EC 6.6.1.1). Catalysed by magnesium chelatase subunit D: HXZ27_14520; magnesium chelatase subunit I: HXZ27_06815.
Fe2+ => Fe3+. Oxygen + 4 Fe2+ + 4 H+ <=> 4 Fe3+ + 2 H2O (R00078, EC 1.16.3.1). Catalysed by bacterioferritin: HXZ27_01515.
Biliverdin => Bilirubin. Bilirubin + Oxidised coenzyme F420-(gamma-Glu)n <=> Biliverdin + Reduced coenzyme F420-(gamma-Glu)n (R12481, EC 1.3.98.-). Catalysed by F420H(2)-dependent biliverdin reductase: HXZ27_02900, HXZ27_28980.
Heme => Heme O. Heme + H2O + trans,trans-Farnesyl diphosphate <=> Heme O + Diphosphate (R07411, EC 2.5.1.141). Catalysed by heme o synthase: HXZ27_21915.
Heme O => Heme A. Heme O + H2O + 2 Acceptor <=> Heme A + 2 Reduced acceptor (R07412, EC 1.17.99.9). Catalysed by heme a synthase: HXZ27_21900.
Heme => Biliverdin + Fe2+. Heme + 6 Reduced ferredoxin + 3 Oxygen + 6 H+ <=> Biliverdin + Fe2+ + CO + 6 Oxidized ferredoxin + 3 H2O (R11579, EC 1.14.15.20). Catalysed by heme oxygenase (biliverdin-producing, ferredoxin): HXZ27_16640.
Adenosyl cobinamide => Adenosyl cobyrinate hexaamide. Adenosyl cobyrinate hexaamide + (R)-1-Aminopropan-2-ol <=> Adenosyl cobinamide + H2O (R05226, EC 3.5.1.90). Catalysed by adenosylcobinamide hydrolase: HXZ27_29450.
Cob(I)alamin => Cobamide coenzyme. ATP + Cob(I)alamin <=> Triphosphate + Cobamide coenzyme (R01492, EC 2.5.1.17). Catalysed by cob(I)alamin adenosyltransferase: HXZ27_25820; cob(I)alamin adenosyltransferase: cobO.
Cobinamide => Adenosyl cobinamide. ATP + Cobinamide <=> Triphosphate + Adenosyl cobinamide (R07268, EC 2.5.1.17). Catalysed by cob(I)alamin adenosyltransferase: HXZ27_25820; cob(I)alamin adenosyltransferase: cobO.

[Modules complete in this genome]
Heme biosynthesis, plants and bacteria, glutamate => heme (M00121)
Siroheme biosynthesis, glutamyl-tRNA => siroheme (M00846)
Heme biosynthesis, bacteria, glutamyl-tRNA => coproporphyrin III => heme (M00926)
